beta-Alanine metabolism - Xylanimonas cellulosilytica
KEGG pathway xce00410
Organism: Xylanimonas cellulosilytica (Prokaryotes > Bacteria > Actinomycetota > Xylanimonas)
The steps and any description are KEGG's general ones. This genome's genes are matched to them by orthology.
Class: Metabolism > Metabolism of other amino acids

Reactions
- Propanoyl-CoA <=> Propenoyl-CoA. Propanoyl-CoA + Oxygen <=> Propenoyl-CoA + Hydrogen peroxide (R12356, EC 1.3.3.6). Catalysed by acyl-CoA oxidase: Xcel_3111.
- beta-Alanine => Pantothenate. ATP + (R)-Pantoate + beta-Alanine <=> AMP + Diphosphate + Pantothenate (R02473, EC 6.3.2.1). Catalysed by pantoate--beta-alanine ligase: Xcel_1644.
- L-Aspartate => beta-Alanine. L-Aspartate <=> beta-Alanine + CO2 (R00489, EC 4.1.1.11). Catalysed by aspartate 1-decarboxylase: Xcel_1645.
- 1,3-Diaminopropane => 3-Aminopropanal. 1,3-Diaminopropane + Oxygen + H2O <=> 3-Aminopropanal + Ammonia + Hydrogen peroxide (R03139, EC 1.4.3.21). Catalysed by primary-amine oxidase: Xcel_3066.
